Organism: Caldibacillus debilis GB1. Proteins placed by automatic annotation (unreviewed entries).

Sub-pathway: 1-deoxy-D-xylulose 5-phosphate from D-glyceraldehyde 3-phosphate and pyruvate
Step 1 of 1: 1-deoxy-D-xylulose-5-phosphate synthase (EC 2.2.1.7). Genes: dxs (Cdeb_00764, A0A420VEC6)
  D-glyceraldehyde 3-phosphate + pyruvate + H(+) = 1-deoxy-D-xylulose 5-phosphate + CO2 [RHEA:12605]

Pathway: 1-deoxy-D-xylulose 5-phosphate biosynthesis (metabolic intermediate biosynthesis) in Caldibacillus debilis GB1.
